Organism: Miscanthus sinensis
Source: MapMan bin assignment (PLAZA 5.0)

Genes assigned to this bin (2):
- Misin07G136200
- Misin18G051100

MapMan bin: Cytoskeleton organisation > microtubular network > microtubule Tubulin heterodimer formation > Augmin gamma-Tubulin Ring Complex recruiting complex > component AUG2
Identifier: 20.1.2.2.2
Parent bin: Cytoskeleton organisation > microtubular network > microtubule Tubulin heterodimer formation > Augmin gamma-Tubulin Ring Complex recruiting complex
